One subsystem of EMBL GEMs Aequorivita viscosa CGMCC 1 11023, a genome-scale metabolic model of Aequorivita viscosa CGMCC 1 11023: 10 reactions and 6 genes.
The model file names no subsystems; reactions are grouped by the subsystem or pathway that their identifiers have in BiGG, VMH, KEGG or MetaCyc, so a group may be only a fragment of its pathway.

1. N-Acetylneuraminate pyruvate-lyase, EC 2.5.1.56
   N-Acetyl-D-mannosamine + H2O + Phosphoenolpyruvate → N-Acetylneuraminate + Phosphate  (cytosol)
   Genes: WP_073216896.1

2. Murein D,D-carboxypeptidase (murein5p3p) (periplasm), EC 3.4.16.4
   H2O + Two linked disacharide pentapeptide and tripeptide murein units (uncrosslinked, middle of chain) → D-Alanine + Two linked disacharide tetrapeptide and tripeptide murein units (uncrosslinked, middle of chain)  (periplasm)

3. Murein polymerizing transglycosylase
   2 Undecaprenyl-diphospho-N-acetylmuramoyl-(N-acetylglucosamine)-L-ala-D-glu-meso-2,6-diaminopimeloyl-D-ala-D-ala [cytosol] → 2 H+ [cytosol] + 2 Undecaprenyl diphosphate [cytosol] + Two linked disacharide pentapeptide murein units (uncrosslinked, middle of chain) [periplasm]
   Genes: WP_073214642.1 or WP_073215272.1 or WP_073218330.1

4. Murein crosslinking transpeptidase 1A:(A2pm->D-ala) (periplasm)
   Two linked disacharide pentapeptide murein units (uncrosslinked, middle of chain) → D-Alanine + Two disacharide linked murein units, pentapeptide crosslinked tetrapeptide (A2pm->D-ala) (middle of chain)  (periplasm)
   Genes: WP_073214642.1 or WP_073215792.1 or WP_073219566.1

5. Murein D,D-carboxypeptidase (murein5px4p) (periplasm), EC 3.4.16.4
   H2O + Two disacharide linked murein units, pentapeptide crosslinked tetrapeptide (A2pm->D-ala) (middle of chain) → D-Alanine + Two disacharide linked murein units, tetrapeptide corsslinked tetrapeptide (A2pm->D-ala) (middle of chain)  (periplasm)

6. Murein crosslinking transpeptidase 1B:(A2pm->A2pm) (periplasm)
   Two linked disacharide pentapeptide murein units (uncrosslinked, middle of chain) → D-Alanyl-D-alanine + Two disacharide linked murein units, pentapeptide corsslinked tripeptide (A2pm->A2pm) (middle of chain)  (periplasm)
   Genes: WP_073214642.1 or WP_073215792.1 or WP_073219566.1

7. Murein L,D-carboxypeptidase (murein5px3p) (periplasm), EC 3.4.17.13
   H2O + Two disacharide linked murein units, pentapeptide corsslinked tripeptide (A2pm->A2pm) (middle of chain) → D-Alanyl-D-alanine + Two disacharide linked murein units, tripeptide crosslinked tripeptide (A2pm->A2pm) (middle of chain)  (periplasm)

8. Murein polymerizing transglycosylase 2 (three linked units)
   Undecaprenyl-diphospho-N-acetylmuramoyl-(N-acetylglucosamine)-L-ala-D-glu-meso-2,6-diaminopimeloyl-D-ala-D-ala [cytosol] + Two linked disacharide pentapeptide murein units (uncrosslinked, middle of chain) [periplasm] → H+ [cytosol] + Undecaprenyl diphosphate [cytosol] + Three linked disacharide pentapeptide murein units (uncrosslinked, middle of chain) [periplasm]
   Genes: WP_073214642.1 or WP_073218330.1

9. Murein crosslinking transpeptidase 1A:(A2pm->D-ala) (periplasm)
   Three linked disacharide pentapeptide murein units (uncrosslinked, middle of chain) → 2 D-Alanine + Three disacharide linked murein units (pentapeptide crosslinked tetrapeptide (A2pm->D-ala) tetrapeptide corsslinked tetrapeptide (A2pm->D-ala)) (middle of chain)  (periplasm)
   Genes: WP_073214642.1 or WP_073215792.1 or WP_073219566.1

10. Murein D,D-carboxypeptidase (murein5px4px4p) (periplasm), EC 3.4.16.4
   H2O + Three disacharide linked murein units (pentapeptide crosslinked tetrapeptide (A2pm->D-ala) tetrapeptide corsslinked tetrapeptide (A2pm->D-ala)) (middle of chain) → D-Alanine + Three disacharide linked murein units (tetrapeptide crosslinked tetrapeptide (A2pm->D-ala) & tetrapeptide corsslinked tetrapeptide (A2pm->D-ala)) (middle of chain)  (periplasm)

Genes: WP_073216896.1, WP_073214642.1, WP_073215792.1, WP_073219566.1, WP_073215272.1, WP_073218330.1

Subsystem: Murein Biosynthesis